TRNA-queuosine biosynthesis in Marinihelvus fidelis

Class: tRNA modification. Proteins placed by automatic annotation (unreviewed entries).

Member: preQ1 synthase (EC 1.7.1.13). Genes: queF (F3N42_01645, A0A5N0TEJ1)
  7-aminomethyl-7-carbaguanine + 2 NADP(+) = 7-cyano-7-carbaguanine + 2 NADPH + 3 H(+) [RHEA:13409]
Member: tRNA-guanosine(34) preQ1 transglycosylase (EC 2.4.2.29). Genes: tgt (F3N42_12890, A0A5N0T9S8)
  7-aminomethyl-7-carbaguanine + guanosine(34) in tRNA = 7-aminomethyl-7-carbaguanosine(34) in tRNA + guanine [RHEA:24104]
Member: S-adenosylmethionine:tRNA ribosyltransferase-isomerase (EC 2.4.99.17). Genes: queA (F3N42_12880, A0A5N0T7V0)
  7-aminomethyl-7-carbaguanosine(34) in tRNA + S-adenosyl-L-methionine = epoxyqueuosine(34) in tRNA + adenine + L-methionine + 2 H(+) [RHEA:32155]
Member: epoxyqueuosine reductase (EC 1.17.99.6). Genes: queG (F3N42_01780, A0A5N0TDN0)
  epoxyqueuosine(34) in tRNA + AH2 = queuosine(34) in tRNA + A + H2O [RHEA:32159]
